# Pathways in cancer - Nyctereutes procyonoides (raccoon dog) (part 2 of 2)
KEGG pathway npo05200
Organism: Nyctereutes procyonoides (raccoon dog) (Eukaryotes > Animals > Mammals > Carnivora)
The steps and any description are KEGG's general ones. This genome's genes are matched to them by orthology.

Genes
* CHUK (129493669): inhibitor of nuclear factor kappa-B kinase subunit alpha isoform X1 [K04467; EC 2.7.11.10]
* NFKB2 (129493939): nuclear factor NF-kappa-B p100 subunit isoform X1 [K04469]
* RAD51 (129504185): DNA repair protein RAD51 homolog 1 [K04482]
* TCF7L1 (129510910): transcription factor 7-like 1 [K04490]
* TCF7L2 (129493862): transcription factor 7-like 2 isoform X1 [K04491]
* LEF1 (129521205): lymphoid enhancer-binding factor 1 isoform X1 [K04492]
* CTBP1 (129510305): C-terminal-binding protein 1 isoform X1 [K04496; EC 1.1.1.428]
* CTBP2 (129523250): C-terminal-binding protein 2 isoform X1 [K04496; EC 1.1.1.428]
* EP300 (129511409): histone acetyltransferase p300 isoform X1 [K04498; EC 2.3.1.48]
* CREBBP (129520280): CREB-binding protein isoform X1 [K04498; EC 2.3.1.48]
* SMAD2 (129508622): mothers against decapentaplegic homolog 2 isoform X1 [K04500]
* 129495555: mothers against decapentaplegic homolog 4 [K04501]
* 129514601: mothers against decapentaplegic homolog 4 [K04501]
* CCND1 (129502968): G1/S-specific cyclin-D1 [K04503]
* PPARD (129512597): peroxisome proliferator-activated receptor delta [K04504]
* RHOA (129521354): transforming protein RhoA [K04513]
* ROCK1 (129508826): rho-associated protein kinase 1 isoform X1 [K04514; EC 2.7.11.39]
* CAMK2G (129509461): calcium/calmodulin-dependent protein kinase type II subunit gamma isoform X1 [K04515; EC 2.7.11.17]
* CAMK2A (129509507): calcium/calmodulin-dependent protein kinase type II subunit alpha isoform X1 [K04515; EC 2.7.11.17]
* CAMK2B (129515997): calcium/calmodulin-dependent protein kinase type II subunit beta isoform X1 [K04515; EC 2.7.11.17]
* CAMK2D (129521159): calcium/calmodulin-dependent protein kinase type II subunit delta isoform X1 [K04515; EC 2.7.11.17]
* GNB1 (129497735): guanine nucleotide-binding protein G(I)/G(S)/G(T) subunit beta-1 [K04536]
* GNB2 (129520313): guanine nucleotide-binding protein G(I)/G(S)/G(T) subunit beta-2 [K04537]
* GNB4 (129498348): guanine nucleotide-binding protein subunit beta-4 [K04538]
* GNB5 (129506463): guanine nucleotide-binding protein subunit beta-5 isoform X1 [K04539]
* GNG3 (129501173): guanine nucleotide-binding protein G(I)/G(S)/G(O) subunit gamma-3 [K04540]
* GNG4 (129499161): guanine nucleotide-binding protein G(I)/G(S)/G(O) subunit gamma-4 isoform X1 [K04541]
* GNG5 (129520219): guanine nucleotide-binding protein G(I)/G(S)/G(O) subunit gamma-5 [K04542]
* 129520847: guanine nucleotide-binding protein G(I)/G(S)/G(O) subunit gamma-5-like [K04542]
* GNG7 (129522362): guanine nucleotide-binding protein G(I)/G(S)/G(O) subunit gamma-7 [K04543]
* GNG8 (129499702): guanine nucleotide-binding protein G(I)/G(S)/G(O) subunit gamma-8 [K04544]
* GNG10 (129494664): guanine nucleotide-binding protein G(I)/G(S)/G(O) subunit gamma-10 [K04545]
* GNG11 (129498223): guanine nucleotide-binding protein G(I)/G(S)/G(O) subunit gamma-11 [K04546]
* GNG13 (129519415): guanine nucleotide-binding protein G(I)/G(S)/G(O) subunit gamma-13 [K04547]
* GNGT1 (129498294): guanine nucleotide-binding protein G(T) subunit gamma-T1 [K04548]
* GNGT2 (129512848): guanine nucleotide-binding protein G(I)/G(S)/G(O) subunit gamma-T2 [K04549]
* BCL2L1 (129496481): bcl-2-like protein 1 [K04570]
* GNAI1 (129494269): guanine nucleotide-binding protein G(i) subunit alpha-1 [K04630]
* GNAI3 (129519569): guanine nucleotide-binding protein G(i) subunit alpha-3 [K04630]
* GNAI2 (129522106): guanine nucleotide-binding protein G(i) subunit alpha-2 [K04630]
* GNAS (129497792): guanine nucleotide-binding protein G(s) subunit alpha isoforms XLas isoform X1 [K04632]
* 129497848: guanine nucleotide-binding protein G(s) subunit alpha [K04632]
* 129512833: guanine nucleotide-binding protein G(s) subunit alpha [K04632]
* GNAQ (129500644): guanine nucleotide-binding protein G(q) subunit alpha [K04634]
* GNA11 (129522061): guanine nucleotide-binding protein subunit alpha-11 [K04635]
* GNA13 (129510400): guanine nucleotide-binding protein subunit alpha-13 [K04639]
* BMP4 (129496358): bone morphogenetic protein 4 [K04662]
* TGFBR1 (129495112): TGF-beta receptor type-1 isoform X1 [K04674; EC 2.7.11.30]
* SP1 (129517345): transcription factor Sp1 isoform X1 [K04684]
* CDKN2B (129495074): cyclin-dependent kinase 4 inhibitor B [K04685]
* IFNG (129512215): interferon gamma [K04687]
* RPS6KB2 (129501834): ribosomal protein S6 kinase beta-2 isoform X1 [K04688; EC 2.7.11.1]
* RPS6KB1 (129510988): ribosomal protein S6 kinase beta-1 isoform X1 [K04688; EC 2.7.11.1]
* STAT3 (129506479): signal transducer and activator of transcription 3 isoform X1 [K04692]
* PIM1 (129512981): serine/threonine-protein kinase pim-1 [K04702; EC 2.7.11.1]
* CBL (129497161): E3 ubiquitin-protein ligase CBL [K04707; EC 2.3.2.27]
* XIAP (129517703): E3 ubiquitin-protein ligase XIAP [K04725; EC 2.3.2.27]
* BID (129503380): BH3-interacting domain death agonist [K04726]
* NFKBIA (129499457): NF-kappa-B inhibitor alpha [K04734]
* RELA (129503049): transcription factor p65 isoform X1 [K04735]
* 129495170: interleukin-3 [K04736]
* IL3RA (129517489): interleukin-3 receptor subunit alpha [K04737]
* CSF2RB (129511980): cytokine receptor common subunit beta [K04738]
* IL6R (129508856): interleukin-6 receptor subunit alpha isoform X1 [K05055]
* IL6ST (129513576): interleukin-6 receptor subunit beta isoform X1 [K05060]
* CSF3R (129520704): granulocyte colony-stimulating factor receptor isoform X1 [K05061]
* IL12RB1 (129522001): interleukin-12 receptor subunit beta-1 [K05063]
* IL12RB2 (129497392): interleukin-12 receptor subunit beta-2 [K05064]
* IL23R (129497393): interleukin-23 receptor [K05065]
* 129518409: granulocyte-macrophage colony-stimulating factor receptor subunit alpha-like isoform X1 [K05066]
* CSF2RA (129518893): granulocyte-macrophage colony-stimulating factor receptor subunit alpha isoform X1 [K05066]
* IL5RA (129521645): interleukin-5 receptor subunit alpha [K05067]
* IL2RA (129514118): interleukin-2 receptor subunit alpha [K05068]
* IL2RB (129511760): interleukin-2 receptor subunit beta isoform X1 [K05069]
* IL2RG (129518467): cytokine receptor common subunit gamma isoform X1 [K05070]
* IL4R (129519937): interleukin-4 receptor subunit alpha isoform X1 [K05071]
* IL7R (129509638): interleukin-7 receptor subunit alpha [K05072]
* IL15RA (129513360): interleukin-15 receptor subunit alpha isoform X1 [K05074]
* IL13RA1 (129518584): interleukin-13 receptor subunit alpha-1 [K05076]
* EPOR (129521951): erythropoietin receptor [K05079]
* ERBB2 (129505762): receptor tyrosine-protein kinase erbB-2 isoform X1 [K05083; EC 2.7.10.1]
* IGF1R (129510268): insulin-like growth factor 1 receptor [K05087; EC 2.7.10.1]
* PDGFRB (129509546): platelet-derived growth factor receptor beta isoform X1 [K05089; EC 2.7.10.1]
* CSF1R (129509327): macrophage colony-stimulating factor 1 receptor isoform X1 [K05090; EC 2.7.10.1]
* 129505409: mast/stem cell growth factor receptor Kit-like isoform X1 [K05091; EC 2.7.10.1]
* 129517366: mast/stem cell growth factor receptor Kit-like [K05091; EC 2.7.10.1]
* KIT (129520654): mast/stem cell growth factor receptor Kit [K05091; EC 2.7.10.1]
* FLT3 (129504598): receptor-type tyrosine-protein kinase FLT3 [K05092; EC 2.7.10.1]
* FGFR2 (129523284): fibroblast growth factor receptor 2 isoform X1 [K05093; EC 2.7.10.1]
* FGFR3 (129510326): fibroblast growth factor receptor 3 isoform X1 [K05094; EC 2.7.10.1]
* FGFR4 (129509471): fibroblast growth factor receptor 4 isoform X1 [K05095; EC 2.7.10.1]
* FLT4 (129494895): vascular endothelial growth factor receptor 3 isoform X1 [K05097; EC 2.7.10.1]
* MET (129502777): LOW QUALITY PROTEIN: hepatocyte growth factor receptor [K05099; EC 2.7.10.1]
* ALK (129511167): ALK tyrosine kinase receptor [K05119; EC 2.7.10.1]
* 129514783: proto-oncogene tyrosine-protein kinase Ret [K05126; EC 2.7.10.1]
* RET (129514833): proto-oncogene tyrosine-protein kinase receptor Ret [K05126; EC 2.7.10.1]
* 129517742: proto-oncogene tyrosine-protein kinase Ret [K05126; EC 2.7.10.1]
* 129522975: proto-oncogene tyrosine-protein kinase Ret [K05126; EC 2.7.10.1]
* IFNAR1 (129502186): interferon alpha/beta receptor 1 isoform X1 [K05130]
* IFNAR2 (129502075): interferon alpha/beta receptor 2 isoform X1 [K05131]
* IFNGR1 (129509273): interferon gamma receptor 1 [K05132]
* IFNGR2 (129502066): interferon gamma receptor 2 isoform X1 [K05133]
* IL6 (129502880): interleukin-6 [K05405]
* IL12A (129498700): interleukin-12 subunit alpha isoform X1 [K05406]
* 129494481: interferon alpha [K05414]
* 129494482: interferon alpha [K05414]
* 129494483: interferon alpha [K05414]
* 129494485: interferon alpha [K05414]
* 129494486: interferon alpha [K05414]
* 129494487: interferon alpha [K05414]
* 129494488: interferon alpha [K05414]
* 129494489: interferon alpha [K05414]
* 129494490: interferon alpha [K05414]
* 129494491: interferon alpha [K05414]
* 129494492: interferon alpha [K05414]
* 129494493: interferon alpha [K05414]
* 129494495: interferon alpha [K05414]
* 129494496: interferon alpha [K05414]
* 129494497: interferon alpha [K05414]
* 129494498: interferon alpha [K05414]
* 129494499: interferon alpha [K05414]
* 129494500: interferon alpha [K05414]
* 129494696: interferon alpha [K05414]
* 129494819: interferon alpha [K05414]
* 129495209: interferon alpha [K05414]
* 129495280: interferon alpha [K05414]
* 129495282: interferon alpha [K05414]
* IL12B (129509743): interleukin-12 subunit beta [K05425]
* IL23A (129511793): interleukin 23 subunit alpha [K05426]
* IL5 (129494863): interleukin 5 [K05428]
* IL2 (129504325): LOW QUALITY PROTEIN: interleukin-2 [K05429]
* IL4 (129494903): interleukin 4 [K05430]
* IL7 (129505389): interleukin 7 [K05431]
* IL13 (129494904): interleukin 13 [K05435]
* EPO (129520279): erythropoietin [K05437]
* VEGFA (129512852): vascular endothelial growth factor A [K05448]
* VEGFC (129515076): LOW QUALITY PROTEIN: vascular endothelial growth factor C [K05449]
* VEGFD (129518657): vascular endothelial growth factor D [K05449]
* FLT3LG (129500409): fms-related tyrosine kinase 3 ligand [K05454]
* IGF1 (129516962): insulin-like growth factor I isoform X1 [K05459]
* HGF (129494407): hepatocyte growth factor isoform X1 [K05460]
* KITLG (129516966): kit ligand isoform X1 [K05461]
* LAMC1 (129505908): laminin subunit gamma-1 [K05635]
* LAMB1 (129494237): laminin subunit beta-1 [K05636]
* LAMA2 (129499887): laminin subunit alpha-2 [K05637]
* LAMA1 (129509151): laminin subunit alpha-1 [K05637]
* NFE2L2 (129498775): nuclear factor erythroid 2-related factor 2 isoform X1 [K05638]
* CDH1 (129496751): cadherin-1 [K05689]
* 129496858: cadherin-1-like [K05689]
* CTNNA1 (129494741): catenin alpha-1 [K05691]
* CTNNA3 (129499209): catenin alpha-3 isoform X1 [K05691]
* CTNNA2 (129501541): catenin alpha-2 [K05691]
* FN1 (129522717): fibronectin isoform X1 [K05717]
* ITGB1 (129499050): integrin beta-1 [K05719]
* PTK2 (129502645): focal adhesion kinase 1 isoform X1 [K05725; EC 2.7.10.2]
* PLCB1 (129496894): 1-phosphatidylinositol 4,5-bisphosphate phosphodiesterase beta-1 isoform X1 [K05858; EC 3.1.4.11]
* PLCB4 (129497646): 1-phosphatidylinositol 4,5-bisphosphate phosphodiesterase beta-4 isoform X1 [K05858; EC 3.1.4.11]
* PLCB3 (129500550): 1-phosphatidylinositol 4,5-bisphosphate phosphodiesterase beta-3 [K05858; EC 3.1.4.11]
* PLCB2 (129504276): 1-phosphatidylinositol 4,5-bisphosphate phosphodiesterase beta-2 isoform X1 [K05858; EC 3.1.4.11]
* PLCG2 (129497753): 1-phosphatidylinositol 4,5-bisphosphate phosphodiesterase gamma-2 [K05859; EC 3.1.4.11]
* DLL3 (129500787): delta-like protein 3 [K06051]
* DLL4 (129504277): delta-like protein 4 [K06051]
* DLL1 (129513134): delta-like protein 1 [K06051]
* JAG1 (129523312): protein jagged-1 [K06052]
* HES1 (129507385): transcription factor HES-1 [K06054]
* HES5 (129497745): hairy and enhancer of split 5 [K06055]
* HDAC2 (129512681): histone deacetylase 2 [K06067; EC 3.5.1.98]
* HDAC1 (129513704): histone deacetylase 1 [K06067; EC 3.5.1.98]
* PTCH1 (129499614): protein patched homolog 1 isoform X1 [K06225]
* SMO (129498224): smoothened homolog [K06226]
* SUFU (129523424): suppressor of fused [K06229]
* GLI3 (129494414): transcriptional activator GLI3 isoform X1 [K06230]
* HHIP (129516987): hedgehog-interacting protein isoform X1 [K06231]
* COL4A1 (129516380): collagen alpha-1(IV) chain [K06237]
* COL4A2 (129516381): collagen alpha-2(IV) chain [K06237]
* COL4A5 (129517705): collagen alpha-5(IV) chain [K06237]
* COL4A6 (129517794): LOW QUALITY PROTEIN: collagen alpha-6(IV) chain [K06237]
* COL4A4 (129523346): collagen alpha-4(IV) chain [K06237]
* COL4A3 (129523347): collagen alpha-3(IV) chain [K06237]
* LAMA5 (129496449): laminin subunit alpha-5 [K06240]
* LAMA3 (129508841): laminin subunit alpha-3 isoform X1 [K06240]
* LAMA4 (129512475): laminin subunit alpha-4 isoform X1 [K06241]
* LAMB2 (129521921): laminin subunit beta-2 isoform X1 [K06243]
* LAMB3 (129505974): laminin subunit beta-3 [K06244]
* LAMB4 (129494236): LOW QUALITY PROTEIN: laminin subunit beta-4 [K06245]
* LAMC2 (129505982): laminin subunit gamma-2 [K06246]
* LAMC3 (129510461): laminin subunit gamma-3 isoform X1 [K06247]
* ITGA2B (129517464): integrin alpha-IIb isoform X1 [K06476]
* ITGA2 (129509463): integrin alpha-2 [K06481]
* ITGA3 (129508260): integrin alpha-3 isoform X1 [K06482]
* ITGA6 (129498507): integrin alpha-6 isoform X1 [K06485]
* ITGAV (129498520): integrin alpha-V isoform X1 [K06487]
* RB1 (129516428): retinoblastoma-associated protein isoform X1 [K06618]
* ABL1 (129509941): tyrosine-protein kinase ABL1 isoform X1 [K06619; EC 2.7.10.2]
* 129517984: LOW QUALITY PROTEIN: tyrosine-protein kinase ABL1-like [K06619; EC 2.7.10.2]
* E2F3 (129507839): transcription factor E2F3 isoform X1 [K06620]
* 129495075: cyclin-dependent kinase inhibitor 2A-like isoform X1 [K06621]
* CDKN1B (129517176): cyclin-dependent kinase inhibitor 1B [K06624]
* CDKN1A (129512989): cyclin-dependent kinase inhibitor 1 [K06625]
* CCNE2 (129495669): G1/S-specific cyclin-E2 [K06626]
* 129497562: G1/S-specific cyclin-E1 [K06626]
* CCNE1 (129501012): G1/S-specific cyclin-E1 [K06626]
* CCNA2 (129504315): cyclin-A2 [K06627]
* CCNA1 (129504591): cyclin-A1 [K06627]
* MDM2 (129511628): E3 ubiquitin-protein ligase Mdm2 isoform X1 [K06643; EC 2.3.2.27]
* 129495456: netrin receptor DCC-like [K06765]
* 129514498: netrin receptor DCC [K06765]
* FOXO1 (129504466): forkhead box protein O1 [K07201]
* MTOR (129513263): serine/threonine-protein kinase mTOR [K07203; EC 2.7.11.1]
* IKBKB (129515857): inhibitor of nuclear factor kappa-B kinase subunit beta isoform X1 [K07209; EC 2.7.11.10]
* IKBKG (129517602): NF-kappa-B essential modulator isoform X1 [K07210]
* SLC2A1 (129520456): solute carrier family 2, facilitated glucose transporter member 1 [K07299]
* ARHGEF12 (129497197): LOW QUALITY PROTEIN: rho guanine nucleotide exchange factor 12 [K07532]
* GNB3 (129503454): guanine nucleotide-binding protein G(I)/G(S)/G(T) subunit beta-3 [K07825]
* GNG2 (129496421): guanine nucleotide-binding protein G(I)/G(S)/G(O) subunit gamma-2 [K07826]
* KRAS (129505561): GTPase KRas isoform X1 [K07827]
* NRAS (129501466): GTPase NRas [K07828]
* RALA (129494120): ras-related protein Ral-A [K07834]
* RALB (129503858): ras-related protein Ral-B [K07835]
* RAC2 (129511656): ras-related C3 botulinum toxin substrate 2 isoform X1 [K07860]
* RAC3 (129513923): ras-related C3 botulinum toxin substrate 3 isoform X1 [K07861]
* RASSF5 (129515088): Ras association domain-containing protein 5 [K08015]
* 129515724: adenylate cyclase 1 [K08041; EC 4.6.1.1]
* 129516202: adenylate cyclase 1 [K08041; EC 4.6.1.1]
* ADCY2 (129498939): adenylate cyclase type 2 [K08042; EC 4.6.1.1]
* ADCY3 (129510932): adenylate cyclase type 3 [K08043; EC 4.6.1.1]
* ADCY4 (129499511): adenylate cyclase type 4 isoform X1 [K08044; EC 4.6.1.1]
* ADCY5 (129503910): adenylate cyclase type 5 [K08045; EC 4.6.1.1]
* ADCY6 (129517234): adenylate cyclase type 6 isoform X1 [K08046; EC 4.6.1.1]
* ADCY7 (129513386): adenylate cyclase type 7 isoform X1 [K08047; EC 4.6.1.1]
* ADCY8 (129502672): adenylate cyclase type 8 [K08048; EC 4.6.1.1]
* ADCY9 (129519450): adenylate cyclase type 9 [K08049; EC 4.6.1.1]
* HIF1A (129496195): hypoxia-inducible factor 1-alpha [K08268]
* RUNX1 (129502033): runt-related transcription factor 1 isoform X1 [K08367]
* LPAR5 (129503351): lysophosphatidic acid receptor 5 [K08390]
* RXRA (129510105): retinoic acid receptor RXR-alpha isoform X1 [K08524]
* RXRB (129512540): retinoic acid receptor RXR-beta isoform X1 [K08525]
* RXRG (129515284): retinoic acid receptor RXR-gamma isoform X1 [K08526]
* RARA (129504221): retinoic acid receptor alpha isoform X1 [K08527]
* RARB (129506911): retinoic acid receptor beta isoform X1 [K08528]
* PPARG (129521806): peroxisome proliferator-activated receptor gamma isoform X1 [K08530]
* ESR1 (129500554): estrogen receptor [K08550]
* ESR2 (129496007): estrogen receptor beta [K08551]
* AR (129517777): androgen receptor [K08557]
* RALGDS (129513831): ral guanine nucleotide dissociation stimulator isoform X1 [K08732]
* APPL1 (129521919): DCC-interacting protein 13-alpha [K08733]
* 129505236: DNA mismatch repair protein Mlh1-like [K08734]
* MLH1 (129507335): DNA mismatch repair protein Mlh1 [K08734]
* MSH2 (129511979): DNA mismatch repair protein Msh2 [K08735]
* MSH3 (129521059): DNA mismatch repair protein Msh3 isoform X1 [K08736]
* MSH6 (129511373): DNA mismatch repair protein Msh6 isoform X1 [K08737]
* 129502969: cytochrome c [K08738]
* 129506647: cytochrome c [K08738]
* 129515281: cytochrome c [K08738]
* 129518214: cytochrome c [K08738]
* RALBP1 (129508971): ralA-binding protein 1 [K08773]
* TGFA (129511504): protransforming growth factor alpha [K08774]
* BRCA2 (129504631): breast cancer type 2 susceptibility protein isoform X1 [K08775]
* DAPK1 (129500252): death-associated protein kinase [K08803; EC 2.7.11.1]
* DAPK2 (129506257): death-associated protein kinase [K08803; EC 2.7.11.1]
* DAPK3 (129522367): death-associated protein kinase [K08803; EC 2.7.11.1]
* PIM2 (129517711): serine/threonine-protein kinase pim-2 [K08806; EC 2.7.11.1]
* ARAF (129518309): serine/threonine-protein kinase A-Raf [K08845; EC 2.7.11.1]
* BCR (129507567): breakpoint cluster region protein [K08878; EC 2.7.11.1]
* CEBPA (129499647): CCAAT/enhancer-binding protein alpha [K09055]
* HEY2 (129500817): hairy and enhancer of split related with YRPW motif [K09091]
* HEY1 (129505300): hairy and enhancer of split related with YRPW motif [K09091]
* HEYL (129520747): hairy and enhancer of split related with YRPW motif [K09091]
* EPAS1 (129511375): endothelial PAS domain-containing protein 1 [K09095]
* ARNT (129501302): aryl hydrocarbon receptor nuclear translocator [K09097]
* NCOA1 (129510902): nuclear receptor coactivator 1 isoform X1 [K09101; EC 2.3.1.48]
* CCDC6 (129499170): coiled-coil domain-containing protein 6 [K09288]
* NCOA4 (129522748): nuclear receptor coactivator 4 [K09289]
* TPM3 (129508744): tropomyosin alpha-3 chain isoform X1 [K09290]
* 129509253: tropomyosin alpha-3 chain-like isoform X1 [K09290]
* TPR (129505830): nucleoprotein TPR [K09291]
* TFG (129503803): protein TFG [K09292]
* PAX8 (129511102): paired box protein 8 [K09293]
* NKX3-1 (129493819): homeobox protein Nkx-3.1 [K09348]
* E2F2 (129514246): transcription factor E2F2 [K09389]
* SPI1 (129503173): transcription factor PU.1 isoform X1 [K09438]
* MITF (129521570): microphthalmia-associated transcription factor isoform X1 [K09455]
* HSP90B1 (129516837): endoplasmin [K09487]
* EGLN1 (129499205): hypoxia-inducible factor prolyl hydroxylase [K09592; EC 1.14.11.29]
* EGLN3 (129499491): hypoxia-inducible factor prolyl hydroxylase [K09592; EC 1.14.11.29]
* EGLN2 (129500639): hypoxia-inducible factor prolyl hydroxylase [K09592; EC 1.14.11.29]
* AGT (129499243): angiotensinogen [K09821]
* TRAF4 (129517250): TNF receptor-associated factor 4 [K09848]
* TRAF5 (129505849): TNF receptor-associated factor 5 [K09849]
* RASSF1 (129522281): Ras association domain-containing protein 1 [K09850]
* CXCL8 (129520383): interleukin-8 [K10030]
* CXCL12 (129522889): stromal cell-derived factor 1 isoform X1 [K10031]
* RUNX1T1 (129495792): protein CBFA2T1 isoform X1 [K10053]
* PML (129506200): LOW QUALITY PROTEIN: protein PML [K10054; EC 2.3.2.-]
* ZBTB16 (129497022): zinc finger and BTB domain-containing protein 16 [K10055]
* JUP (129495798): junction plakoglobin [K10056]
* 129495504: phorbol-12-myristate-13-acetate-induced protein 1 [K10131]
* 129514545: phorbol-12-myristate-13-acetate-induced protein 1 [K10131]
* BBC3 (129499660): bcl-2-binding component 3 [K10132]
* DDB2 (129499055): DNA damage-binding protein 2 isoform X1 [K10140]
* CCND2 (129503406): G1/S-specific cyclin-D2 [K10151]
* CCND3 (129512587): G1/S-specific cyclin-D3 isoform X1 [K10152]
* 129508832: kelch-like ECH-associated protein 1 [K10456]
* KEAP1 (129521540): kelch-like ECH-associated protein 1 [K10456]
* ZBTB17 (129514023): zinc finger and BTB domain-containing protein 17 [K10500]
* PTCH2 (129520875): patched 2 [K11101]
* TERT (129498630): LOW QUALITY PROTEIN: telomerase reverse transcriptase [K11126; EC 2.7.7.49]
* JAK1 (129497055): tyrosine-protein kinase JAK1 [K11217; EC 2.7.10.2]
* JAK3 (129521365): tyrosine-protein kinase JAK3 isoform X1 [K11218; EC 2.7.10.2]
* STAT1 (129522804): signal transducer and activator of transcription 1-alpha/beta [K11220]
* STAT2 (129511791): signal transducer and activator of transcription 2 isoform X1 [K11221]
* STAT4 (129523046): signal transducer and activator of transcription 4 [K11222]
* STAT5A (129513286): signal transducer and activator of transcription 5A [K11223]
* 129508314: signal transducer and activator of transcription 5B isoform X1 [K11224]
* STAT6 (129511622): signal transducer and activator of transcription 6 [K11225]
* NCOA3 (129495688): nuclear receptor coactivator 3 isoform X1 [K11256; EC 2.3.1.48]
* PTGS2 (129505764): prostaglandin G/H synthase 2 isoform X1 [K11987; EC 1.14.99.1]
* SHH (129516222): sonic hedgehog protein [K11988]
* ARHGEF1 (129500320): rho guanine nucleotide exchange factor 1 isoform X1 [K12330]
* ARHGEF11 (129508703): rho guanine nucleotide exchange factor 11 isoform X1 [K12331]
* RASGRP2 (129503115): RAS guanyl-releasing protein 2 isoform X1 [K12361]
* RASGRP3 (129511099): ras guanyl-releasing protein 3 [K12362]
* RASGRP4 (129500647): RAS guanyl-releasing protein 4 [K12363]
* NOS2 (129515870): nitric oxide synthase, inducible [K13241; EC 1.14.13.39]
* TGFB1 (129500810): transforming growth factor beta-1 proprotein isoform X1 [K13375]
* TGFB2 (129515208): transforming growth factor beta-2 proprotein isoform X1 [K13376]
* TGFB3 (129496088): transforming growth factor beta-3 proprotein [K13377]
* IGF2 (129503212): insulin-like growth factor 2 [K13769]
* BAK1 (129513046): bcl-2 homologous antagonist/killer isoform X1 [K14021]
* EML4 (129510923): echinoderm microtubule-associated protein-like 4 isoform X1 [K15420]
* ARNT2 (129510321): aryl hydrocarbon receptor nuclear translocator 2 [K15589]
* BIRC2 (129497162): baculoviral IAP repeat-containing protein 2 [K16060]
* 129497816: baculoviral IAP repeat-containing protein 3 [K16060]
* BIRC7 (129496284): baculoviral IAP repeat-containing protein 7 [K16061]
* BCL2L11 (129510903): bcl-2-like protein 11 isoform X1 [K16341]
* EDN1 (129508391): endothelin-1 [K16366]
* GLI1 (129512054): zinc finger protein GLI1 isoform X1 [K16797]
* GLI2 (129503780): zinc finger protein GLI2 [K16798]
* VEGFB (129500583): vascular endothelial growth factor B isoform X1 [K16858]
* PGF (129496428): placenta growth factor [K16859]
* PDGFB (129512083): platelet-derived growth factor subunit B isoform X1 [K17386]
* ROCK2 (129510900): rho-associated protein kinase 2 isoform X1 [K17388; EC 2.7.11.39]
* E2F1 (129496621): transcription factor E2F1 [K17454]
* FGF1 (129514194): fibroblast growth factor 1 isoform X1 [K18496]
* FGF2 (129504328): fibroblast growth factor 2 [K18497]
* KIF7 (129510325): kinesin-like protein KIF7 isoform X1 [K18806]
* PLEKHG5 (129497159): pleckstrin homology domain-containing family G member 5 isoform X1 [K19464]
* PRKCB (129519978): protein kinase C beta type isoform X1 [K19662; EC 2.7.11.13]
* PRKCG (129500385): protein kinase C gamma type [K19663; EC 2.7.11.13]
* NOTCH2 (129501384): neurogenic locus notch homolog protein 2 isoform X1 [K20994]
* NOTCH3 (129521495): neurogenic locus notch homolog protein 3 [K20995]
* NOTCH4 (129512969): Notch 4 [K20996]
* BMP2 (129497445): bone morphogenetic protein 2 [K21283]
* TXNRD2 (129507718): thioredoxin reductase (NADPH) [K22182; EC 1.8.1.9]
* TXNRD1 (129511585): thioredoxin reductase (NADPH) [K22182; EC 1.8.1.9]
* TXNRD3 (129521599): thioredoxin reductase (NADPH) [K22182; EC 1.8.1.9]
* FGF23 (129503368): fibroblast growth factor 23 [K22428]
* FGF21 (129499873): fibroblast growth factor 21 [K22429]
* FGF19 (129503174): fibroblast growth factor 19 [K22603]
* SMAD3 (129506293): mothers against decapentaplegic homolog 3 isoform X1 [K23605]
* 129503208: glutathione S-transferase P [K23790; EC 2.5.1.18]
* 129503209: glutathione S-transferase P-like [K23790; EC 2.5.1.18]
* 129507966: glutathione S-transferase P-like [K23790; EC 2.5.1.18]
* 129520093: glutathione S-transferase P-like [K23790; EC 2.5.1.18]
* 129521167: glutathione S-transferase P-like [K23790; EC 2.5.1.18]
